Protein homeostasis > proteolysis > metallopeptidase activities > carboxypeptidase activities
Chenopodium quinoa, MapMan bin assignment (PLAZA 5.0)

Identifier: 19.4.5.7
Parent bin: Protein homeostasis > proteolysis > metallopeptidase activities
Child terms with annotated genes: Protein homeostasis > proteolysis > metallopeptidase activities > carboxypeptidase activities > M14-class carboxypeptidase (1); Protein homeostasis > proteolysis > metallopeptidase activities > carboxypeptidase activities > M14-class carboxypeptidase (SOL) (2); Protein homeostasis > proteolysis > metallopeptidase activities > carboxypeptidase activities > M28-class carboxypeptidase (7)

Protein homeostasis > proteolysis > metallopeptidase activities > carboxypeptidase activities > M14-class carboxypeptidase (1):
LOC110699034

Protein homeostasis > proteolysis > metallopeptidase activities > carboxypeptidase activities > M14-class carboxypeptidase (SOL) (2):
- AUR62026635
- LOC110704163 (carboxypeptidase SOL1-like)

Protein homeostasis > proteolysis > metallopeptidase activities > carboxypeptidase activities > M28-class carboxypeptidase (7):
AUR62002957 AUR62007762 AUR62037115 LOC110685462 LOC110710856 LOC110712359 LOC110713254
